XMP biosynthesis via de novo pathway in Neorhizobium galegae bv. orientalis str. HAMBI 540

Class: Purine metabolism. Proteins placed by automatic annotation (unreviewed entries).

Sub-pathway: XMP from IMP
Step 1 of 1: IMP dehydrogenase (EC 1.1.1.205). Genes: guaB (RG540_CH03110, A0A068SL19)
  IMP + NAD(+) + H2O = XMP + NADH + H(+) [RHEA:11708]
